4-aminobenzoate biosynthesis

Organism: Beta vulgaris subsp. vulgaris
Source: SugarbeetCyc enzyme list, placed on PMN pathways by enzyme name (computationally predicted pathway/genome database)

Identifier: PWY-6543
Synonyms: pABA biosynthesis I; plastidial PABA biosynthesis; PABA biosynthesis in plastids; p-aminobenzoate biosynthesis I
Pathway class: 4-Aminobenzoate Biosynthesis
Linked pathways: 4-aminobenzoate -> tetrahydrofolate biosynthesis I
Evidence in the reference record: experimental

Summary (from the reference record of this pathway):
4-Aminobenzoate is an important metabolic intermediate, leading to the biosynthesis of various products such as folates, ubiquinone (in eukaryotes), and various bacterial antibiotics (e.g.. candicidin). 4-Aminobenzoate is produced from chorismate in two steps. In the first step EC 2.6.1.85, aminodeoxychorismate synthase, synthesizes 4-amino-4-deoxychorismate from chorismate and L-glutamine. The enzyme is composed from two subunit, PabA and PabB (in some organisms they are fused together into a bifunctional protein). PabA functions as a glutaminase, but only when in complex with PabB. PabB is an aminodeoxychorismate synthase that utilizes chorismate, and the nacent ammonia derived from glutamine hydrolysis by PabA, as substrates. In the absence of PabA, PabB can utilize added ammonia (at a reduced rate) to aminate chorismate and produce 4-amino-4-deoxychorismate [PMID 1637823, 2251281]. In the second step EC 4.1.3.38, aminodeoxychorismate lyase (PabC), forms the final product. The reaction involves the elimination of pyruvate from 4-amino-4-deoxychorismate with concomitant aromatization of the cyclohexadiene ring. The enzyme is classified as an α,β-lyase of the fold-type IV family, and requires pyridoxal 5'-phosphate for activity [PMID 11011151].

Reaction steps:
1. chorismate + L-glutamine => 4-amino-4-deoxychorismate + L-glutamate (EC 2.6.1.85; PABASYN-RXN)
   enzyme: 4-amino-4-deoxychorismate synthase, encoded by BV5_098530_DKNX, BV_013520_PKYX, BV5_107900_CENI
2. 4-amino-4-deoxychorismate => H+ + 4-aminobenzoate + pyruvate (EC 4.1.3.38; ADCLY-RXN)
   enzyme: aminodeoxychorismate lyase, encoded by BV_007380_IMMI, BV2_031960_OAOZ

Genes (5): BV5_098530_DKNX, BV_013520_PKYX, BV5_107900_CENI, BV_007380_IMMI, BV2_031960_OAOZ
